Pathway: Chloroalkane and chloroalkene degradation - Zunongwangia profunda
KEGG pathway zpr00625
Organism: Zunongwangia profunda (Prokaryotes > Bacteria > Bacteroidota > Zunongwangia)
Projected from a reference pathway through KEGG orthologs, so not all of it need apply to this organism.
Class: Metabolism > Xenobiotics biodegradation and metabolism

## Reactions
  Chloroacetic acid => Glycolate. Chloroacetic acid + H2O <=> Glycolate + Hydrochloric acid (R05287, EC 3.8.1.2). Catalysed by 2-haloacid dehalogenase: ZPR_0408.
  trans-3-Chloro-2-propene-1-ol => trans-3-Chloroallyl aldehyde. trans-3-Chloro-2-propene-1-ol + NAD+ <=> trans-3-Chloroallyl aldehyde + NADH + H+ (R05233, EC 1.1.1.1). Catalysed by alcohol dehydrogenase, propanol-preferring: ZPR_1705.
  cis-3-Chloro-2-propene-1-ol => cis-3-Chloroallyl aldehyde. cis-3-Chloro-2-propene-1-ol + NAD+ <=> cis-3-Chloroallyl aldehyde + NADH + H+ (R05234, EC 1.1.1.1). Catalysed by alcohol dehydrogenase, propanol-preferring: ZPR_1705.
